Path2Models BMID000000141627: Galactose metabolism
Organism: Anopheles gambiae str. PEST
25 reactions and 27 genes.
The model assigns no subsystems; reactions are grouped by the KEGG pathway of their KEGG reaction, so a group may be only a fragment of its pathway. Arrows are two-way because the pipeline did not curate directions.

- alpha-D-glucose 6-phosphate(2-) ⇌ alpha-D-glucose 1-phosphate(2-) in the intracellular. alpha-D-Glucose 1-phosphate 1,6-phosphomutase (EC 5.4.2.10, 5.4.2.2, 5.4.2.5, 5.4.2.6, 5.4.2.8), encoded by AgaP_AGAP005860 or AgaP_AGAP008305 or MetaCyc_GDCH_32875_MONOMER or MetaCyc_GDCH_21097_MONOMER or MetaCyc_GDCH_31349_MONOMER.
- H(+) + diphosphate(3-) + UDP-D-glucose(2-) ⇌ H(+) + UTP (3-) + alpha-D-glucose 1-phosphate(2-) in the intracellular. UTP:alpha-D-glucose-1-phosphate uridylyltransferase (EC 2.7.7.9), encoded by AgaP_AGAP001257 or MetaCyc_GDCH_25592_MONOMER.
- alpha-D-galactose 1-phosphate(2-) + UDP-D-glucose(2-) ⇌ alpha-D-glucose 1-phosphate(2-) + UDP-alpha-D-galactose in the intracellular. UDP-glucose:alpha-D-galactose-1-phosphate uridylyltransferase (EC 2.7.7.12), encoded by AgaP_AGAP004451 or MetaCyc_GDCH_29662_MONOMER.
- UDP-D-glucose(2-) ⇌ UDP-alpha-D-galactose in the intracellular. UDP-glucose 4-epimerase (EC 5.1.3.2), encoded by AgaP_AGAP008664 or AgaP_AGAP012261 or MetaCyc_GDCH_21468_MONOMER or MetaCyc_GDCH_25223_MONOMER.
- H(+) + diphosphate(3-) + UDP-alpha-D-galactose ⇌ H(+) + UTP (3-) + alpha-D-galactose 1-phosphate(2-) in the intracellular. UTP:alpha-D-galactose-1-phosphate uridylyltransferase (EC 2.7.7.10), encoded by AgaP_AGAP004451.
- H(+) + alpha-D-galactose 1-phosphate(2-) + ADP ⇌ ATP + D-galactopyranose in the intracellular. ATP:D-galactose 1-phosphotransferase (EC 2.7.1.6), encoded by AgaP_AGAP002914 or AgaP_AGAP005012 or AgaP_AGAP012568.
- raffinose + D-galactopyranose ⇌ stachyose + H2O in the intracellular. R03634 (EC 3.2.1.22), encoded by AgaP_AGAP005846.
- melibiose + D-galactopyranose ⇌ manninotriose + H2O in the intracellular. R05549 (EC 3.2.1.22), encoded by AgaP_AGAP005846.
- H2O + raffinose ⇌ sucrose + D-galactopyranose in the intracellular. Raffinose galactohydrolase (EC 3.2.1.22), encoded by AgaP_AGAP005846.
- H(+) + NADH(2-) + D-galactopyranose ⇌ galactitol + NAD(+) in the intracellular. galactitol:NAD+ 1-oxidoreductase (EC 1.1.1.21), encoded by AgaP_AGAP011050 or AgaP_AGAP011051.
- H(+) + NADPH + D-galactopyranose ⇌ galactitol + NADP(+) in the intracellular. galactitol:NADP+ 1-oxidoreductase (EC 1.1.1.21), encoded by AgaP_AGAP011050 or AgaP_AGAP011051.
- H2O + 3-beta-D-galactosyl-sn-glycerol ⇌ alditol + D-galactopyranose in the intracellular. Galactosylglycerol galactohydrolase (EC 3.2.1.22), encoded by AgaP_AGAP005846.
- H2O + Epimelibiose ⇌ D-mannopyranose + D-galactopyranose in the intracellular. Epimelibiose galactohydrolase (EC 3.2.1.22), encoded by AgaP_AGAP005846.
- H2O + 1-O-β-D-glucopyranosyl-D-mannitol ⇌ D-glucitol + D-galactopyranose in the intracellular. Melibiitol galactohydrolase (EC 3.2.1.22), encoded by AgaP_AGAP005846.
- H2O + alpha-D-galactosyl-(1->3)-1D-myo-inositol ⇌ myo-inositol + D-galactopyranose in the intracellular. 3-O-alpha-D-Galactosyl-1D-myo-inositol galactohydrolase (EC 3.2.1.22), encoded by AgaP_AGAP005846.
- H2O + lactose ⇌ D-galactopyranose + alpha-D-glucose in the intracellular. Lactose galactohydrolase (EC 3.2.1.108, 3.2.1.23), encoded by AgaP_AGAP002055 or AgaP_AGAP002058.
- H(+) + alpha-D-glucose 6-phosphate(2-) + ADP ⇌ ATP + alpha-D-glucose in the intracellular. ATP:alpha-D-glucose 6-phosphotransferase (EC 2.7.1.1, 2.7.1.2), encoded by AgaP_AGAP011208 or MetaCyc_GDCH_24152_MONOMER.
- H2O + alpha-D-glucose 6-phosphate(2-) ⇌ phosphate + alpha-D-glucose in the intracellular. alpha-D-Glucose 6-phosphate phosphohydrolase (EC 3.1.3.9), encoded by AgaP_AGAP011208.
- melibiose + H2O ⇌ D-glucopyranose + D-galactopyranose in the intracellular. melibiose galactohydrolase (EC 3.2.1.20, 3.2.1.22), encoded by AgaP_AGAP005846.
- sucrose + H2O ⇌ beta-D-fructofuranose + D-glucopyranose in the intracellular. sucrose glucohydrolase (EC 3.2.1.10, 3.2.1.20, 3.2.1.26, 3.2.1.48), encoded by AgaP_AGAP008962 or AgaP_AGAP012400.
- 2 H(+) + D-tagatose 1,6-bisphosphate + UDP ⇌ UTP (3-) + D-tagatofuranose 6-phosphate(2-) in the intracellular. UTP:D-Tagatose 6-phosphate 1-phosphotransferase (EC 2.7.1.11), encoded by AgaP_AGAP007642.
- H(+) + D-tagatose 1,6-bisphosphate + ADP ⇌ ATP + D-tagatofuranose 6-phosphate(2-) in the intracellular. ATP:D-tagatose-6-phosphate 1-phosphotransferase (EC 2.7.1.11, 2.7.1.144, 2.7.1.145, 2.7.1.56), encoded by AgaP_AGAP007642.
- 2 H(+) + D-tagatose 1,6-bisphosphate + CDP ⇌ CTP(3-) + D-tagatofuranose 6-phosphate(2-) in the intracellular. CTP:D-Tagatose 6-phosphate 1-phosphotransferase (EC 2.7.1.11), encoded by AgaP_AGAP007642.
- 2 H(+) + D-tagatose 1,6-bisphosphate + IDP ⇌ ITP(3-) + D-tagatofuranose 6-phosphate(2-) in the intracellular. ITP:D-Tagatose 6-phosphate 1-phosphotransferase (EC 2.7.1.11), encoded by AgaP_AGAP007642.
- H2O + N-acetyl-D-galactosamine 6-phosphate ⇌ acetate + D-galactosamine 6-phosphate in the intracellular. N-acetyl-D-galactosamine 6-phosphate amidohydrolase (EC 3.5.1.25), encoded by MetaCyc_GDCH_26925_MONOMER.